Glycine and Serine Metabolism in Chryseobacterium angstadtii KM
Subsystem of EMBL GEMs Chryseobacterium angstadtii KM, a genome-scale metabolic model of Chryseobacterium angstadtii KM. It holds 8 reactions and 11 genes.
The model file names no subsystems; reactions are grouped by the subsystem or pathway that their identifiers have in BiGG, VMH, KEGG or MetaCyc, so a group may be only a fragment of its pathway.

1. D-serine dehydrogenase
   NADP+ + D-Serine <-> 2-Aminomalonate semialdehyde + H+ + NADPH  (cytosol)
   Genes: WP_048505227.1

2. L-serine dehydrogenase, EC 1.1.1.276
   NADP+ + L-Serine <-> 2-Aminomalonate semialdehyde + H+ + NADPH  (cytosol)
   Genes: WP_048505227.1

3. Phosphoglycerate dehydrogenase, EC 1.1.1.95
   3-Phospho-D-glycerate + NAD+ -> 3-Phosphohydroxypyruvate + H+ + NADH  (cytosol)
   Genes: WP_048505458.1 or WP_048507396.1

4. Phosphoserine transaminase, EC 2.6.1.52
   3-Phosphohydroxypyruvate + L-Glutamate -> 2-Oxoglutarate + O-Phospho-L-serine  (cytosol)
   Genes: WP_048507586.1

5. Phosphoserine phosphatase (L-serine), EC 3.1.3.3
   H2O + O-Phospho-L-serine -> Phosphate + L-Serine  (cytosol)
   Genes: WP_048508166.1

6. Glycine hydroxymethyltransferase, reversible, EC 2.1.2.1
   L-Serine + 5,6,7,8-Tetrahydrofolate <-> Glycine + H2O + 5,10-Methylenetetrahydrofolate  (cytosol)
   Genes: WP_048505879.1

7. Glycine C-acetyltransferase, EC 2.3.1.37
   Acetyl-CoA + Glycine <-> L-2-Amino-3-oxobutanoate + CoA  (cytosol)
   Genes: WP_048506987.1 or WP_048507559.1 or WP_048507892.1

8. L-serine deaminase, EC 4.3.1.19
   L-Serine -> Ammonium + Pyruvate  (cytosol)
   Genes: WP_048505344.1 or WP_048508035.1

Genes: WP_048505227.1, WP_048505879.1, WP_048506987.1, WP_048507559.1, WP_048507892.1, WP_048505458.1, WP_048507396.1, WP_048507586.1, WP_048508166.1, WP_048505344.1, WP_048508035.1